EMBL GEMs Thermotoga profunda AZM34c06: Inorganic Ion Transport and Metabolism
Organism: Thermotoga profunda AZM34c06
13 reactions and 7 genes.
The model file names no subsystems; reactions are grouped by the subsystem or pathway that their identifiers have in BiGG, VMH, KEGG or MetaCyc, so a group may be only a fragment of its pathway.

1. Cadmium (+2) transport in via permease (no H+)
   Cadmium [periplasm] -> Cadmium [cytosol]
   Genes: WP_041081997.1

2. Chloride transport out via proton antiport (2:1) (periplasm)
   H+ [cytosol] + 2 Chloride [periplasm] -> 2 Chloride [cytosol] + H+ [periplasm]
   Genes: WP_082026011.1

3. Copper transport in via permease (no H+)
   Cu2+ [periplasm] -> Cu2+ [cytosol]
   Genes: WP_041081997.1

4. Ferroxidase, EC 1.16.3.1
   4 Fe2+ + 4 H+ + O2 -> 4 Fe3+ + 2 H2O  (periplasm)

5. Iron (III) transport via ABC system (periplasm to cytoplasm), EC 3.6.3.30
   ATP [cytosol] + H2O [cytosol] + Fe3+ [periplasm] -> ADP [cytosol] + Fe3+ [cytosol] + H+ [cytosol] + Phosphate [cytosol]
   Genes: WP_041082318.1 and WP_041082320.1 and WP_041082321.1

6. Magnesium (Mg+2) ABC transporter (ubtake, periplasm), EC 3.6.3.2
   ATP [cytosol] + H2O [cytosol] + Magnesium [periplasm] -> ADP [cytosol] + H+ [cytosol] + Magnesium [cytosol] + Phosphate [cytosol]
   Genes: WP_052465225.1

7. Manganese transport in via permease (no H+)
   Mn2+ [periplasm] -> Mn2+ [cytosol]
   Genes: WP_041081997.1

8. Ammonia reversible transport (periplasm)
   Ammonium [periplasm] <-> Ammonium [cytosol]
   Genes: none (spontaneous)

9. O2 transport via diffusion (periplasm)
   O2 [periplasm] <-> O2 [cytosol]
   Genes: none (spontaneous)

10. Cobalt (Co+2) ABC transporter (periplasm)
   ATP [cytosol] + Co2+ [cytosol] + H2O [cytosol] -> ADP [cytosol] + H+ [cytosol] + Phosphate [cytosol] + Co2+ [periplasm]

11. Cobalt transport in via permease (no H+)
   Co2+ [periplasm] -> Co2+ [cytosol]
   Genes: WP_041081997.1

12. Zinc (Zn+2) ABC transporter, efflux (periplasm), EC 3.6.3.5
   ATP [cytosol] + H2O [cytosol] + Zinc [cytosol] -> ADP [cytosol] + H+ [cytosol] + Phosphate [cytosol] + Zinc [periplasm]
   Genes: WP_041083590.1

13. Zinc transport in via permease (no H+)
   Zinc [periplasm] -> Zinc [cytosol]
   Genes: WP_041081997.1

Genes: WP_041081997.1, WP_082026011.1, WP_041082318.1, WP_041082320.1, WP_041082321.1, WP_052465225.1, WP_041083590.1